Ubiquinone and other terpenoid-quinone biosynthesis in Actinomyces polynesiensis DSM 27066
Subsystem of AGORA2 Actinomyces polynesiensis DSM 27066, a genome-scale metabolic model of Actinomyces polynesiensis DSM 27066, version 2.01. It holds 17 reactions and 6 genes.

reaction | equation | compartment | EC | gene rule | PMID
Hydroxybenzoate octaprenyltransferase | 4-hydroxybenzoate + all-trans-Octaprenyl diphosphate -> 3-Octaprenyl-4-hydroxybenzoate + Diphosphate | cytosol | 2.5.1.39 | - | -
Octaprenyl-hydroxybenzoate decarboxylase | 3-Octaprenyl-4-hydroxybenzoate + proton -> 2-Octaprenylphenol + Carbon dioxide | cytosol | 4.1.1.- | - | -
2-Octaprenylphenol hydroxylase (anaerobic) | 2-Octaprenylphenol + 2 ATP + 3 Water + Nicotinamide adenine dinucleotide -> 2-Octaprenyl-6-hydroxyphenol + 2 ADP + 3 proton + Nicotinamide adenine dinucleotide - reduced + 2 hydrogenphosphate | cytosol | - | - | -
2-octaprenyl-6-hydroxyphenol methylase | 2-Octaprenyl-6-hydroxyphenol + S-Adenosyl-L-methionine -> 2-Octaprenyl-6-methoxyphenol + S-Adenosyl-L-homocysteine + proton | cytosol | 2.1.1.222, 2.1.1.64 | - | -
2-octaprenyl-6-methoxyphenol hydroxylase (anaerobic) | 2-Octaprenyl-6-methoxyphenol + 2 ATP + 3 Water + Nicotinamide adenine dinucleotide -> 2-Octaprenyl-6-methoxy-1,4-benzoquinol + 2 ADP + 3 proton + Nicotinamide adenine dinucleotide - reduced + 2 hydrogenphosphate | cytosol | 1.14.13.- | - | -
2-Octaprenyl-6-methoxy-benzoquinol methylase | 2-Octaprenyl-6-methoxy-1,4-benzoquinol + S-Adenosyl-L-methionine -> 2-Octaprenyl-3-methyl-6-methoxy- 1,4-benzoquinol + S-Adenosyl-L-homocysteine + proton | cytosol | 2.1.1.201 | - | -
2-Octaprenyl-3-methyl-6-methoxy-1,4-benzoquinol hydroxylase (anaerobic) | 2-Octaprenyl-3-methyl-6-methoxy- 1,4-benzoquinol + 2 ATP + 3 Water + Nicotinamide adenine dinucleotide -> 2-Octaprenyl-3-methyl-5-hydroxy-6-methoxy-1,4-benzoquinol + 2 ADP + 3 proton + Nicotinamide adenine dinucleotide - reduced + 2 hydrogenphosphate | cytosol | 1.14.13.- | - | -
3-Dimethylubiquinonol 3-methyltransferase | 2-Octaprenyl-3-methyl-5-hydroxy-6-methoxy-1,4-benzoquinol + S-Adenosyl-L-methionine -> S-Adenosyl-L-homocysteine + proton + Ubiquinol-8 | cytosol | 2.1.1.64 | - | -
isochorismate synthase | chorismate <-> Isochorismate | cytosol | 5.4.99.6 | TA90_RS02015 or TA90_RS02015 | -
2-succinyl-5-enolpyruvyl-6-hydroxy-3-cyclohexene-1-carboxylic-acid synthase | 2-Oxoglutarate + proton + Isochorismate -> 2-Succinyl-5-enolpyruvyl-6-hydroxy-3-cyclohexene-1-carboxylate + Carbon dioxide | cytosol | 2.2.1.9 | TA90_RS02030 | -
2-succinyl-6-hydroxy-2,4-cyclohexadiene-1-carboxylate synthase | 2-Succinyl-5-enolpyruvyl-6-hydroxy-3-cyclohexene-1-carboxylate -> 2-Succinyl-6-hydroxy-2,4-cyclohexadiene-1-carboxylate + Pyruvate | cytosol | 4.2.99.20 | - | -
O-succinylbenzoate-CoA synthase | 2-Succinyl-6-hydroxy-2,4-cyclohexadiene-1-carboxylate -> Water + o-Succinylbenzoate | cytosol | 4.2.1.- | TA90_RS02035 | -
o-succinylbenzoate-CoA ligase | ATP + Coenzyme A + o-Succinylbenzoate -> AMP + Diphosphate + O-Succinylbenzoyl-CoA | cytosol | 6.2.1.26 | - | -
1,4-dihydroxy-2-naphthoyl-CoA synthase | proton + O-Succinylbenzoyl-CoA -> 1,4-Dihydroxy-2-naphthoyl-CoA + Water | cytosol | - | TA90_RS02055 | -
naphthoate synthase | O-Succinylbenzoyl-CoA -> Coenzyme A + 1,4-Dihydroxy-2-naphthoate | cytosol | 4.1.3.36 | TA90_RS02055 | -
1,4-dihydroxy-2-naphthoate octaprenyltransferase | 1,4-Dihydroxy-2-naphthoate + proton + all-trans-Octaprenyl diphosphate -> 2-Demethylmenaquinol 8 + Carbon dioxide + Diphosphate | cytosol | 2.5.1.74 | TA90_RS02090 | -
S-adenosylmethione:2-demthylmenaquinole methyltransferase (menaquinone 8) | 2-Demethylmenaquinol 8 + S-Adenosyl-L-methionine -> S-Adenosyl-L-homocysteine + proton + Menaquinol 8 | cytosol | 2.1.1.163 | TA90_RS02010 | -